Protein export - Thermotomaculum hydrothermale
KEGG pathway thyd03060
Organism: Thermotomaculum hydrothermale (Prokaryotes > Bacteria > Acidobacteriota > Thermotomaculum)
Genes are placed on KEGG's reference pathway by orthology. The organism may not use every step.
Class: Genetic Information Processing > Folding, sorting and degradation

[Genes]
  secY (TTHT_1398): preprotein translocase subunit SecY [K03076]
  secE (TTHT_1431): preprotein translocase subunit SecE [K03073]
  secG (TTHT_1475): preprotein translocase subunit SecG [K03075]
  secD (TTHT_0887): preprotein translocase subunit SecD [K03072]
  secF (TTHT_0886): preprotein translocase subunit SecF [K03074]
  yajC (TTHT_0888): preprotein translocase subunit YajC [K03210]
  yidC (TTHT_2044): preprotein translocase subunit YidC [K03217]
  secA (TTHT_0095): preprotein translocase subunit SecA [K03070; EC 7.4.2.8]
  ffh (TTHT_0314): signal recognition particle subunit SRP54 [K03106; EC 3.6.5.4]
  ftsY (TTHT_0903): fused signal recognition particle receptor [K03110]
  tatA (TTHT_0417): sec-independent protein translocase protein TatA [K03116]
  tatB (TTHT_0418): sec-independent protein translocase protein TatB [K03117]
  tatC (TTHT_0419): sec-independent protein translocase protein TatC [K03118]
  TTHT_0338: signal peptidase I [K03100; EC 3.4.21.89]
  TTHT_1209: signal peptidase I [K03100; EC 3.4.21.89]
  lspA (TTHT_1866): signal peptidase II [K03101; EC 3.4.23.36]
